One subsystem of EMBL GEMs Alicyclobacillus mali NBRC 102425, a genome-scale metabolic model of Alicyclobacillus mali NBRC 102425: 13 reactions and 16 genes.
The model file names no subsystems; reactions are grouped by the subsystem or pathway that their identifiers have in BiGG, VMH, KEGG or MetaCyc, so a group may be only a fragment of its pathway.

reaction | equation | compartment | EC | gene rule | PMID
Aspartate kinase | L-Aspartate + ATP ⇌ 4-Phospho-L-aspartate + ADP | cytosol | 2.7.2.4 | WP_067848668.1 or WP_067851238.1 or WP_067851676.1 | -
Aspartate-semialdehyde dehydrogenase | L-Aspartate 4-semialdehyde + NADP+ + Phosphate ⇌ 4-Phospho-L-aspartate + H+ + NADPH | cytosol | 1.2.1.11 | WP_067848665.1 | -
Homoserine dehydrogenase (NADPH) | L-Homoserine + NADP+ ⇌ L-Aspartate 4-semialdehyde + H+ + NADPH | cytosol | 1.1.1.3 | WP_067845599.1 or WP_067851676.1 | -
Dihydrodipicolinate synthase | L-Aspartate 4-semialdehyde + Pyruvate → 2,3-Dihydrodipicolinate + H+ + 2 H2O | cytosol | - | WP_067848679.1 or WP_067850609.1 | -
Dihydrodipicolinate reductase (NADPH) | 2,3-Dihydrodipicolinate + H+ + NADPH → NADP+ + 2,3,4,5-Tetrahydrodipicolinate | cytosol | 1.3.1.26 | WP_067850682.1 | -
Tetrahydrodipicolinate succinylase | H2O + Succinyl-CoA + 2,3,4,5-Tetrahydrodipicolinate → CoA + N-Succinyl-2-L-amino-6-oxoheptanedioate | cytosol | 2.3.1.117 | - | -
Succinyldiaminopimelate transaminase | 2-Oxoglutarate + N-Succinyl-LL-2,6-diaminoheptanedioate ⇌ L-Glutamate + N-Succinyl-2-L-amino-6-oxoheptanedioate | cytosol | 2.6.1.17 | WP_067851049.1 or WP_067851226.1 | -
Homoserine kinase | ATP + L-Homoserine → ADP + H+ + O-Phospho-L-homoserine | cytosol | 2.7.1.39 | WP_067849680.1 | -
Threonine synthase | H2O + O-Phospho-L-homoserine → Phosphate + L-Threonine | cytosol | 4.2.3.1 | WP_067849682.1 | -
Succinyl-diaminopimelate desuccinylase | H2O + N-Succinyl-LL-2,6-diaminoheptanedioate → LL-2,6-Diaminoheptanedioate + Succinate | cytosol | 3.5.1.18 | WP_067846379.1 | -
Diaminopimelate epimerase | LL-2,6-Diaminoheptanedioate ⇌ Meso-2,6-Diaminoheptanedioate | cytosol | 5.1.1.7 | WP_067850902.1 | -
Diaminopimelate decarboxylase | Meso-2,6-Diaminoheptanedioate + H+ → CO2 + L-Lysine | cytosol | 4.1.1.20 | WP_082744026.1 | -
Lysine decarboxylase | H+ + L-Lysine → 1,5-Diaminopentane + CO2 | cytosol | 4.1.1.18 | WP_067851608.1 | -

Genes: WP_067848665.1, WP_067848668.1, WP_067851238.1, WP_067851676.1, WP_082744026.1, WP_067850902.1, WP_067850682.1, WP_067848679.1, WP_067850609.1, WP_067845599.1, WP_067849680.1, WP_067851608.1, WP_067846379.1, WP_067851049.1, WP_067851226.1, WP_067849682.1

Subsystem: Threonine and Lysine Metabolism